(R)-pantothenate biosynthesis in Sulfurovum indicum

Class: Cofactor biosynthesis. Proteins placed by automatic annotation (unreviewed entries).

Sub-pathway: (R)-pantoate from 3-methyl-2-oxobutanoate
Step 1 of 2: 3-methyl-2-oxobutanoate hydroxymethyltransferase (EC 2.1.2.11). Genes: panB (IMZ28_01825, A0A7M1S6A5)
  (6R)-5,10-methylene-5,6,7,8-tetrahydrofolate + 3-methyl-2-oxobutanoate + H2O = 2-dehydropantoate + (6S)-5,6,7,8-tetrahydrofolate [RHEA:11824]

Sub-pathway: beta-alanine from L-aspartate
Step 1 of 1: aspartate 1-decarboxylase (EC 4.1.1.11). Genes: panD (IMZ28_00920, A0A7M1S5S3)
  L-aspartate + H(+) = beta-alanine + CO2 [RHEA:19497]

Sub-pathway: (R)-pantothenate from (R)-pantoate and beta-alanine
Step 1 of 1: pantoate--beta-alanine ligase (AMP-forming) (EC 6.3.2.1). Genes: panC (IMZ28_09285, A0A7M1S3J5)
  (R)-pantoate + beta-alanine + ATP = (R)-pantothenate + AMP + diphosphate + H(+) [RHEA:10912]
